SRSF3: predicted functional interactions
Reactome functional interaction network. Organism: Homo sapiens.

SRSF3 has a predicted functional interaction (classifier score) with CLN5 (0.89), DDX17 (0.91), EED (0.91), EIF4E (0.90), GEMIN5 (0.89), GRSF1 (0.92), KHDRBS1 (0.93), LARP7 (0.92), METTL14 (0.88), MOV10 (0.89), MRPL15 (0.92), PABPC1 (0.92), RALY (0.95), RBBP6 (0.93), RBM28 (0.96), RBMXL1 (0.95), SCAF1 (0.91), SCAF11 (0.88), SFPQ (0.96), SREK1 (0.92), SRPK1 (0.92), SRPK2 (0.92), SRSF10 (0.95), SRSF8 (0.95), SYNCRIP (0.95), TAF15 (0.94), THRAP3 (0.93), TIA1 (0.90), TRA2A (0.97), TRA2B (0.94), YTHDC1 (0.90), ZCRB1 (0.92), ZNF326 (0.88).